Methylglyoxal degradation in Pseudomonas nicosulfuronedens

Class: Secondary metabolite metabolism. Proteins placed by automatic annotation (unreviewed entries).

Sub-pathway: (R)-lactate from methylglyoxal
Step 1 of 2: lactoylglutathione lyase (EC 4.4.1.5). Genes: gloA (FAS41_06160, A0A5R9R9Q9)
  (R)-S-lactoylglutathione = methylglyoxal + glutathione [RHEA:19069]
Step 2 of 2: hydroxyacylglutathione hydrolase (EC 3.1.2.6). Genes: gloB (FAS41_21860, A0A5R9QSN3)
  an S-(2-hydroxyacyl)glutathione + H2O = a 2-hydroxy carboxylate + glutathione + H(+) [RHEA:21864]
